Protein biosynthesis > organelle machinery > mitochondrial ribosome > large ribosomal subunit proteome > component mtRPL18
Tripterygium wilfordii, MapMan bin assignment (PLAZA 5.0)

Identifier: 17.7.1.1.17
Parent bin: Protein biosynthesis > organelle machinery > mitochondrial ribosome > large ribosomal subunit proteome

Genes assigned to this bin (1):
- TWI56G0677
